Organism: Pseudotabrizicola algicola. Proteins placed by automatic annotation (unreviewed entries).

Member: phosphogluconate dehydratase (EC 4.2.1.12). Genes: edd (G3572_13340, A0A6B3RM79)
  6-phospho-D-gluconate = 2-dehydro-3-deoxy-6-phospho-D-gluconate + H2O [RHEA:17277]

Pathway: Entner-Doudoroff pathway (carbohydrate metabolism) in Pseudotabrizicola algicola.
